Organism: Secale cereale
Source: MapMan bin assignment (PLAZA 5.0)

Genes assigned to this bin (3):
- GWHGASIY007007
- GWHGASIY007014
- GWHGASIY016131

MapMan bin: Chromatin organisation > post-translational histone modification > histone acetylation > NuA4 histone acetyltransferase complex > assembly platform > assembly platform component TRA1
Identifier: 12.3.1.1.2.2
Parent bin: Chromatin organisation > post-translational histone modification > histone acetylation > NuA4 histone acetyltransferase complex > assembly platform
